A KEGG organism pathway
Organism: Pseudochrobactrum sp. XF203 (Prokaryotes > Bacteria > Alphaproteobacteria > Pseudochrobactrum)
Derived from the reference map by orthology, which does not show that the pathway is active here.

Reactions:
Palmitoyl-CoA => Hexadecanoic acid. Palmitoyl-CoA + H2O <=> CoA + Hexadecanoic acid (R01274, EC 3.1.2.2, 3.1.2.20, 3.1.2.-). Catalysed by acyl-CoA thioesterase I: LDL70_00355; acyl-CoA thioesterase II: tesB (LDL70_14750).

This pathway is Biosynthesis of unsaturated fatty acids - Pseudochrobactrum sp. XF203.
KEGG pathway psxf01040
Class: Metabolism > Lipid metabolism
